Organism: Levilactobacillus senmaizukei DSM 21775 = NBRC 103853. Proteins placed by automatic annotation (unreviewed entries).

Sub-pathway: FMN from riboflavin (ATP route)
Step 1 of 1: riboflavin kinase (EC 2.7.1.26); FAD synthase (EC 2.7.7.2). Genes: FD13_GL001473 (A0A0R2DFI4)
  riboflavin + ATP = FMN + ADP + H(+) [RHEA:14357]
  FMN + ATP + H(+) = FAD + diphosphate [RHEA:17237]

Pathway: FMN biosynthesis (cofactor biosynthesis) in Levilactobacillus senmaizukei DSM 21775 = NBRC 103853.
